Pathway: Virion - Lassa virus and SFTS virus - Lagopus muta (rock ptarmigan)
KEGG pathway lmut03273
Organism: Lagopus muta (rock ptarmigan) (Eukaryotes > Animals > Birds > Galliformes)
Derived from the reference map by orthology, which does not show that the pathway is active here.
Class: Genetic Information Processing > Information processing in viruses

## Genes
- DAG1 (125698576): dystroglycan 1 [K06265]
- TFRC (125697415): transferrin receptor protein 1 isoform X1 [K06503]
- LAMP2 (125699678): lysosome-associated membrane glycoprotein 2 isoform X1 [K06528]
- LAMP1 (125700195): lysosome-associated membrane glycoprotein 1 [K06528]
- NRP2 (125696834): neuropilin-2 isoform X1 [K06819]
- MYH9 (125689209): myosin-9 [K10352]
- MYH11 (125700708): myosin-11 isoform X1 [K10352]
- MYH10 (125702273): myosin-10 isoform X1 [K10352]
- PCDH9 (125688483): protocadherin delta 1 [K16498]
- PCDH7 (125692592): protocadherin delta 1 [K16498]
- PCDH20 (125695330): protocadherin delta 1 [K16498]
- PCDH11X (125699916): protocadherin delta 1 [K16498]
- PCDH1 (125700394): protocadherin delta 1 [K16498]
